glysoja_001579 targets
Glycine soja, PlantRegMap

Method: promoter motif matches that lie in conserved elements or pass the FunTFBS conservation filter

Targets with a functional binding site (FunTFBS) (28):
glysoja_001572, glysoja_001892, glysoja_002206, glysoja_002438, glysoja_011004, glysoja_011578, glysoja_014001, glysoja_014255, glysoja_015047, glysoja_015359, glysoja_017397, glysoja_017818, glysoja_021576, glysoja_023687, glysoja_024575, glysoja_024862, glysoja_028444, glysoja_030534, glysoja_031277, glysoja_031337, glysoja_033322, glysoja_034962, glysoja_037274, glysoja_037701, glysoja_041633,
glysoja_041800, glysoja_047445, glysoja_048290

Targets with a motif in a conserved element (157):
glysoja_000174, glysoja_000402, glysoja_001028, glysoja_001677, glysoja_001807, glysoja_001954, glysoja_002051, glysoja_002054, glysoja_002385, glysoja_002421, glysoja_002728, glysoja_003179, glysoja_003374, glysoja_003694, glysoja_003720, glysoja_003842, glysoja_003894, glysoja_003903, glysoja_004109, glysoja_004266, glysoja_004447, glysoja_004499, glysoja_004881, glysoja_005124, glysoja_005243,
glysoja_005329, glysoja_005485, glysoja_006714, glysoja_007588, glysoja_007804, glysoja_007988, glysoja_008520, glysoja_008585, glysoja_008595, glysoja_009517, glysoja_010238, glysoja_010331, glysoja_010561, glysoja_010565, glysoja_010765, glysoja_010968, glysoja_011541, glysoja_011934, glysoja_013042, glysoja_013051, glysoja_013375, glysoja_013446, glysoja_013542, glysoja_013729, glysoja_014078,
glysoja_014249, glysoja_014363, glysoja_014816, glysoja_014981, glysoja_015838, glysoja_015898, glysoja_015994, glysoja_016024, glysoja_016104, glysoja_016110, glysoja_016295, glysoja_016334, glysoja_016579, glysoja_016802, glysoja_016866, glysoja_016876, glysoja_017265, glysoja_018050, glysoja_018171, glysoja_018432, glysoja_018653, glysoja_019194, glysoja_019523, glysoja_019567, glysoja_019927,
glysoja_020078, glysoja_020481, glysoja_020730, glysoja_020826, glysoja_021310, glysoja_022141, glysoja_022465, glysoja_022593, glysoja_022663, glysoja_022788, glysoja_023017, glysoja_023254, glysoja_023415, glysoja_023646, glysoja_023907, glysoja_024507, glysoja_024541, glysoja_025114, glysoja_025146, glysoja_025300, glysoja_025301, glysoja_026063, glysoja_026333, glysoja_026531, glysoja_026556,
glysoja_027112, glysoja_027119, glysoja_027742, glysoja_027834, glysoja_027848, glysoja_028180, glysoja_028475, glysoja_029056, glysoja_030205, glysoja_030885, glysoja_030902, glysoja_031139, glysoja_031605, glysoja_032186, glysoja_032693, glysoja_032812, glysoja_032848, glysoja_032985, glysoja_033209, glysoja_033876, glysoja_034336, glysoja_034714, glysoja_034800, glysoja_035677, glysoja_036406,
glysoja_036949, glysoja_037259, glysoja_038358, glysoja_038843, glysoja_038904, glysoja_040298, glysoja_040760, glysoja_041280, glysoja_041780, glysoja_042015, glysoja_042174, glysoja_042677, glysoja_042983, glysoja_043101, glysoja_043197, glysoja_043310, glysoja_043327, glysoja_043438, glysoja_044474, glysoja_044599, glysoja_044609, glysoja_044738, glysoja_045194, glysoja_045356, glysoja_047487,
glysoja_047776, glysoja_048282, glysoja_048727, glysoja_048836, glysoja_048924, glysoja_049080, glysoja_049300
